IMP biosynthesis via de novo pathway in Rhodotorula graminis WP1

Class: Purine metabolism. Proteins placed by automatic annotation (unreviewed entries).

Sub-pathway: 5-amino-1-(5-phospho-D-ribosyl)imidazole from N(2)-formyl-N(1)-(5-phospho-D-ribosyl)glycinamide
Step 1 of 2: phosphoribosylformylglycinamidine synthase (EC 6.3.5.3). Genes: RHOBADRAFT_53942 (A0A194S375)
  N(2)-formyl-N(1)-(5-phospho-beta-D-ribosyl)glycinamide + L-glutamine + ATP + H2O = 2-formamido-N(1)-(5-O-phospho-beta-D-ribosyl)acetamidine + L-glutamate + ADP + phosphate + H(+) [RHEA:17129]
Step 2 of 2: phosphoribosylformylglycinamidine cyclo-ligase (EC 6.3.3.1); phosphoribosylamine--glycine ligase (EC 6.3.4.13). Genes: RHOBADRAFT_30158 (A0A0N8PZE9)
  2-formamido-N(1)-(5-O-phospho-beta-D-ribosyl)acetamidine + ATP = 5-amino-1-(5-phospho-beta-D-ribosyl)imidazole + ADP + phosphate + H(+) [RHEA:23032]
  5-phospho-beta-D-ribosylamine + glycine + ATP = N(1)-(5-phospho-beta-D-ribosyl)glycinamide + ADP + phosphate + H(+) [RHEA:17453]

Sub-pathway: 5-amino-1-(5-phospho-D-ribosyl)imidazole-4-carboxylate from 5-amino-1-(5-phospho-D-ribosyl)imidazole (carboxylase route)
Step 1 of 1: phosphoribosylaminoimidazole carboxylase (EC 4.1.1.21). Genes: RHOBADRAFT_53258 (A0A194S768)
  5-amino-1-(5-phospho-D-ribosyl)imidazole-4-carboxylate + H(+) = 5-amino-1-(5-phospho-beta-D-ribosyl)imidazole + CO2 [RHEA:10792]

Sub-pathway: 5-amino-1-(5-phospho-D-ribosyl)imidazole-4-carboxamide from 5-amino-1-(5-phospho-D-ribosyl)imidazole-4-carboxylate
Step 2 of 2: adenylosuccinate lyase (EC 4.3.2.2). Genes: RHOBADRAFT_34838 (A0A194S6P5)
  (2S)-2-[5-amino-1-(5-phospho-beta-D-ribosyl)imidazole-4-carboxamido]succinate = 5-amino-1-(5-phospho-beta-D-ribosyl)imidazole-4-carboxamide + fumarate [RHEA:23920]
  N(6)-(1,2-dicarboxyethyl)-AMP = fumarate + AMP [RHEA:16853]

Sub-pathway: N(1)-(5-phospho-D-ribosyl)glycinamide from 5-phospho-alpha-D-ribose 1-diphosphate
Step 1 of 2: amidophosphoribosyltransferase (EC 2.4.2.14). Genes: RHOBADRAFT_31584 (A0A194S5H4)
  5-phospho-beta-D-ribosylamine + L-glutamate + diphosphate = 5-phospho-alpha-D-ribose 1-diphosphate + L-glutamine + H2O [RHEA:14905]

Not placed at a step:
Other members. Genes: RHOBADRAFT_27726 (A0A194S132), RHOBADRAFT_47823 (A0A194SBQ1)
